LOC105171709 targets (part 2 of 4)
Sesamum indicum, PlantRegMap

Method: promoter scan with the factor's binding motif, no further support

Genes with the motif in their promoter, continued:
LOC105166860, LOC105164070, LOC105156339, LOC105162478, LOC105162669, LOC105164089, LOC105162391, LOC105161805, LOC105157339, LOC105163876, LOC105160414, LOC105161025, LOC105162934, LOC105176526, LOC105176245, LOC105163451, LOC105179096, LOC105180149, LOC105158705, LOC105166455, LOC105168010, LOC105168250, LOC105158402, LOC105156276, LOC105170045,
LOC105179712, LOC105155862, LOC105164314, LOC105177550, LOC105159274, LOC105156978, LOC105167285, LOC105155267, LOC105171216, LOC105171013, LOC105157526, LOC105156450, LOC105171770, LOC105163267, LOC105165187, LOC105169657, LOC105175731, LOC105164422, LOC105176424, LOC105156586, LOC105169783, LOC105175498, LOC105161302, LOC105155669, LOC105164146,
LOC105171571, LOC105173634, LOC105158703, LOC105165359, LOC105167105, LOC105160828, LOC105165502, LOC105178986, LOC105170170, LOC105159239, LOC105168625, LOC105170560, LOC105157840, LOC105177732, LOC105158683, LOC105168115, LOC105168272, LOC105179700, LOC105166082, LOC105159878, LOC105167174, LOC105172655, LOC105176319, LOC105164833, LOC105158635,
LOC105159525, LOC105168229, LOC105175934, LOC105177963, LOC105176180, LOC105175508, LOC105158054, LOC105172723, LOC105169559, LOC105157499, LOC105177089, LOC105159778, LOC105171253, LOC105174790, LOC105157217, LOC105168906, LOC105161378, LOC105159725, LOC105160676, LOC105176385, LOC105172259, LOC105174747, LOC105167721, LOC105174854, LOC105171542,
LOC105165783, LOC105173695, LOC105161706, LOC105158505, LOC105156132, LOC105157830, LOC105157377, LOC105168941, LOC105157153, LOC105159058, LOC105177807, LOC105178378, LOC105161480, LOC105170769, LOC105160835, LOC105165421, LOC105178195, LOC105175591, LOC105171765, LOC105156166, LOC105176084, LOC105162474, LOC105177717, LOC105161151, LOC105169372,
LOC105159310, LOC105171307, LOC105159943, LOC105160913, LOC105162155, LOC105173866, LOC105158586, LOC105179769, LOC105170190, LOC105161227, LOC105177698, LOC105175083, LOC105162945, LOC105162006, LOC105167879, LOC105176667, LOC105165394, LOC105162427, LOC105163289, LOC105168294, LOC105168163, LOC105175413, LOC105169772, LOC105157150, LOC105160357,
LOC105164148, LOC105156779, LOC105164810, LOC105177301, LOC105165630, LOC105175987, LOC105167471, LOC105165157, LOC105174861, LOC105163202, LOC105157886, LOC105175653, LOC105166454, LOC105177735, LOC105172730, LOC105170631, LOC105156496, LOC105179594, LOC105173366, LOC105164395, LOC105169870, LOC105159235, LOC105175339, LOC105172207, LOC105161249,
LOC105156246, LOC105175762, LOC105175771, LOC105163107, LOC105163434, LOC105179971, LOC105176532, LOC105178200, LOC105158310, LOC105161384, LOC105170476, LOC105167012, LOC105157221, LOC105158369, LOC105156984, LOC105166223, LOC105155404, LOC105156841, LOC105166952, LOC105168109, LOC105179316, LOC105161756, LOC105171580, LOC105171597, LOC105174543,
LOC105156724, LOC105162896, LOC105162278, LOC105169428, LOC105167010, LOC105165779, LOC105178681, LOC105169370, LOC105177457, LOC105167848, LOC105170712, LOC105170379, LOC105164703, LOC105171347, LOC105165428, LOC105167773, LOC105159653, LOC105164582, LOC105174108, LOC105169509, LOC105171051, LOC105175511, LOC105166385, LOC105162425, LOC105171481,
LOC105163628, LOC105161035, LOC105155609, LOC105179871, LOC105159333, LOC105172565, LOC105155841, LOC105159695, LOC105157132, LOC105167558, LOC105178476, LOC105171173, LOC105163914, LOC105160819, LOC105167372, LOC105180092, LOC105164415, LOC105169469, LOC105164947, LOC105172627, LOC105169320, LOC105161455, LOC105167019, LOC105179714, LOC105172855,
LOC105155514, LOC105177026, LOC105174575, LOC105173452, LOC105159324, LOC105165237, LOC105164032, LOC105163764, LOC105172083, LOC105161485, LOC105167566, LOC105162622, LOC105166420, LOC105160710, LOC105161216, LOC105156923, LOC105157371, LOC105178353, LOC105163120, LOC105159845, LOC105166750, LOC105161623, LOC105165976, LOC105175199, LOC105158242,
LOC105176301, LOC105170914, LOC105175719, LOC105173148, LOC105160254, LOC105162538, LOC105165319, LOC105157092, LOC105165110, LOC105168087, LOC105163994, LOC105165795, LOC105165221, LOC105164573, LOC105169237, LOC105169757, LOC105173027, LOC105166588, LOC105162283, LOC105165456, LOC105155838, LOC105169852, LOC105159080, LOC105177675, LOC105162956,
LOC105168932, LOC105158954, LOC105161961, LOC105173032, LOC105168772, LOC105177462, LOC105175551, LOC105161928, LOC105158181, LOC105161156, LOC105158768, LOC105156515, LOC105177628, LOC105168671, LOC105170834, LOC105173280, LOC105174410, LOC105158234, LOC105155490, LOC105173173, LOC105173231, LOC105157495, LOC105160763, LOC105165938, LOC105158381,
LOC105158554, LOC105173493, LOC105167847, LOC105168591, LOC105174209, LOC105170611, LOC105160145, LOC105165424, LOC105160760, LOC105175499, LOC105174724, LOC105160324, LOC105171944, LOC105170161, LOC105173799, LOC105172539, LOC105158514, LOC105175427, LOC105174587, LOC105164273, LOC105159000, LOC105163708, LOC105156598, LOC105164830, LOC105175910,
LOC105170965, LOC105163989, LOC105161167, LOC105173210, LOC105173285, LOC105172851, LOC105166103, LOC105162508, LOC105172159, LOC105162130, LOC105170103, LOC105156805, LOC105168745, LOC105158842, LOC105171460, LOC105158477, LOC105178172, LOC105161503, LOC105178019, LOC105173111, LOC105167317, LOC105179043, LOC105159174, LOC105166209, LOC105161605,
LOC105161963, LOC105166841, LOC105162198, LOC105161515, LOC105162920, LOC105160383, LOC105165805, LOC105168982, LOC105173520, LOC105169014, LOC105162966, LOC105159864, LOC105177422, LOC105169049, LOC105177947, LOC105156174, LOC105176451, LOC105175225, LOC105166823, LOC105176523, LOC105167685, LOC105172667, LOC105180088, LOC105160262, LOC105168303,
LOC105165123, LOC105161883, LOC105174612, LOC105168050, LOC105175337, LOC105178758, LOC105159465, LOC105178657, LOC105175654, LOC105174516, LOC105163459, LOC105169696, LOC105169881, LOC105176549, LOC105178124, LOC105177604, LOC105161060, LOC105178768, LOC105157303, LOC105173861, LOC105163738, LOC105167417, LOC105171355, LOC105162515, LOC105163813,
LOC105171166, LOC105170026, LOC105171265, LOC105163580, LOC105160768, LOC105162884, LOC105177904, LOC105174032, LOC105179367, LOC105165803, LOC105163728, LOC105166770, LOC105156475, LOC105178762, LOC105160952, LOC105167408, LOC105169265, LOC105171242, LOC105155706, LOC105162704, LOC105163438, LOC105156049, LOC105178529, LOC105156641, LOC105179545,
LOC105160257, LOC105174192, LOC105179461, LOC105156698, LOC105172791, LOC105159444, LOC105173281, LOC105160948, LOC105169618, LOC105159218, LOC105177006, LOC105176244, LOC105165084, LOC105175793, LOC105164376, LOC105179820, LOC105155664, LOC105168598, LOC105161801, LOC105172323, LOC105168460, LOC105170050, LOC105176261, LOC105157103, LOC105157896,
LOC105175277, LOC105158400, LOC105164291, LOC105163303, LOC105158231, LOC105158972, LOC105157978, LOC105173638, LOC105156106, LOC105173810, LOC105176909, LOC105174446, LOC105157818, LOC105171303, LOC105163291, LOC105174496, LOC105171360, LOC105162621, LOC105179082, LOC105161337, LOC105158813, LOC105176146, LOC105166077, LOC105173691, LOC105163174,
LOC105165555, LOC105170563, LOC105159522, LOC105173298, LOC105178797, LOC105161983, LOC105175682, LOC105156740, LOC105159540, LOC105177098, LOC105178878, LOC105160651, LOC105159428, LOC105156253, LOC105175938, LOC105170293, LOC105165048, LOC105172261, LOC105158274, LOC105162676, LOC105173351, LOC105160588, LOC105164119, LOC105157941, LOC105159893,
LOC105178648, LOC105168239, LOC105161417, LOC105174229, LOC105161679, LOC105175712, LOC105169083, LOC105159164, LOC105169773, LOC105173476, LOC105174227, LOC105155643, LOC105167152, LOC105155410, LOC105163803, LOC105163442, LOC105167092, LOC105172806, LOC105176108, LOC105175954, LOC105177339, LOC105163704, LOC105173864, LOC105164143, LOC105155968,
LOC105160304, LOC105173912, LOC105156633, LOC105159212, LOC105172826, LOC105161692, LOC105170750, LOC105155436, LOC105157058, LOC105164712, LOC105164774, LOC105177841, LOC105161267, LOC105167248, LOC105160086, LOC105156105, LOC105155605, LOC105157983, LOC105167188, LOC105176339, LOC105174829, LOC105169392, LOC105177953, LOC105169894, LOC105167110,
LOC105168105, LOC105174926, LOC105177708, LOC105171276, LOC105172157, LOC105166660, LOC105166595, LOC105180362, LOC105179636, LOC105158130, LOC105161824, LOC105164680, LOC105171885, LOC105159954, LOC105179781, LOC105165831, LOC105158862, LOC105157937, LOC105177178, LOC105171169, LOC105156068, LOC105161512, LOC105162553, LOC105159719, LOC105173963,
LOC105170282, LOC105167972, LOC105177002, LOC105170399, LOC105175506, LOC105172942, LOC105163842, LOC105161429, LOC105168583, LOC105174180, LOC105176953, LOC105160255, LOC105157482, LOC105158798, LOC105171684, LOC105174076, LOC105172673, LOC105163668, LOC105167135, LOC105155592, LOC105179739, LOC105164995, LOC105179232, LOC105172040, LOC105159857,
LOC105175879, LOC105175784, LOC105174786, LOC105174782, LOC105163639, LOC105171887, LOC105177282, LOC105173511, LOC105163901, LOC105161316, LOC105171101, LOC105176273, LOC105164227, LOC105174927, LOC105175363, LOC105163892, LOC105174160, LOC105164069, LOC105171616, LOC105171611, LOC105163724, LOC105160193, LOC105166464, LOC105166965, LOC105180132,
LOC105157180, LOC105163334, LOC105166231, LOC105164658, LOC105165174, LOC105155704, LOC105177600, LOC105167114, LOC105170251, LOC105162111, LOC105166537, LOC105158023, LOC105157100, LOC105173006, LOC105171126, LOC105174363, LOC105178236, LOC105169821, LOC105178753, LOC105157743, LOC105160564, LOC105158945, LOC105169653, LOC105179402, LOC105171608,
LOC105163312, LOC105161028, LOC105171384, LOC105172879, LOC105171833, LOC105158840, LOC105175445, LOC105165711, LOC105174144, LOC105159475, LOC105170502, LOC105179559, LOC105175778, LOC105160159, LOC105169761, LOC105155501, LOC105162743, LOC105171792, LOC105169090, LOC105176058, LOC105178152, LOC105160613, LOC105174080, LOC105165599, LOC105163159,
LOC105175964, LOC105169886, LOC105167609, LOC105160087, LOC105178836, LOC105168173, LOC105173739, LOC105167474, LOC105172382, LOC105169674, LOC105176316, LOC105173737, LOC105161464, LOC105171396, LOC105156119, LOC105165338, LOC105168529, LOC105156422, LOC105175754, LOC105175886, LOC105180054, LOC105170037, LOC105171704, LOC105179237, LOC105160338,
LOC105158308, LOC105155585, LOC105179860, LOC105176456, LOC105158674, LOC105167878, LOC105178935, LOC105170408, LOC105155981, LOC105169681, LOC105176375, LOC105174617, LOC105179166, LOC105160762, LOC105163938, LOC105157636, LOC105159914, LOC105165866, LOC105176401, LOC105159054, LOC105161984, LOC105165166, LOC105167755, LOC105156729, LOC105162182,
LOC105174703, LOC105158878, LOC105169660, LOC105165367, LOC105162690, LOC105161922, LOC105160673, LOC105156066, LOC105174613, LOC105155217, LOC105164345, LOC105164747, LOC105170249, LOC105171646, LOC105179914, LOC105174850, LOC105175438, LOC105172482, LOC105171756, LOC105161047, LOC105177834, LOC105155493, LOC105169189, LOC105171172, LOC105172051,
LOC105156333, LOC105156657, LOC105163595, LOC105174254, LOC105159119, LOC105171612, LOC105155530, LOC105175500, LOC105168456, LOC105160157, LOC105179131, LOC105164794, LOC105165181, LOC105170367, LOC105158654, LOC105156613, LOC105165725, LOC105164620, LOC105157963, LOC105169004, LOC105165535, LOC105172476, LOC105172496, LOC105179521, LOC105172929,
LOC105162341, LOC105156726, LOC105163952, LOC105172495, LOC105166530, TRNAC-GCA, LOC105157427, LOC105174228, LOC105175209, LOC105160803, LOC105179881, LOC105164782, LOC105173003, LOC105165816, LOC105168014, LOC105170213, LOC105170359, LOC105157048, LOC105179401, LOC105163421, LOC105167552, LOC105171835, LOC105165026, LOC105178647, LOC105157020,
LOC105157811, LOC105174021, LOC105172489, LOC105169229, LOC105173416, LOC105177150, LOC105163916, LOC105169889, LOC105161767, LOC105164141, LOC105165389, LOC105169376, LOC105158704, LOC105172863, LOC105168367, LOC105161547, LOC105157630, LOC105174185, LOC105171774, LOC105157351, LOC105175819, LOC105159169, LOC105169986, LOC105161821, LOC105174316,
LOC105157273, LOC105168531, LOC105159957, LOC105172212, LOC105174622, LOC105162709, LOC105155979, LOC105162768, LOC105172490, LOC105170905, LOC105173462, LOC105174107, LOC105171349, LOC105163748, LOC105160722, LOC105158049, LOC105177503, LOC105158865, LOC105166587, LOC105178779, LOC105156150, LOC105159964, LOC105171247, LOC105171526, LOC105168691,
LOC105173097, LOC105161344, LOC105156412, LOC105165070, LOC105167694, LOC105157994, LOC105179278, LOC105179568, LOC105173706, LOC105164277, LOC105158465, LOC105166202, LOC105166670, LOC105159275, LOC105167438, LOC105175774, LOC105171746, LOC105172557, LOC105164867, LOC105163143, LOC105160034, LOC105170808, LOC105158060, LOC105170564, LOC105170345,
LOC105171444, LOC105179400, LOC105164569, LOC105170786, LOC105166992, LOC105157873, LOC105156439, LOC105169599, LOC105161494, LOC105168958, LOC105175832, LOC105175790, LOC105155833, LOC105162859, LOC105159481, LOC105171656, LOC105172413, LOC105156564, LOC105179475, LOC105162587, LOC105175111, LOC105160581, LOC105169055, LOC105165890, LOC105160197,
LOC105175918, LOC105160091, LOC105172483, LOC105162645, LOC105157661, LOC105175916, LOC105157528, LOC105180183, LOC105160245, LOC105157517, LOC105163793, LOC105170679, LOC105173414, LOC105171338, LOC105156199, LOC105170873, LOC105157238, LOC105162307, LOC105159488, LOC105156144, LOC105163418, LOC105156822, LOC105178242, LOC105173803, LOC105174081,
LOC105167571, LOC105157740, LOC105169747, LOC105160476, LOC105172370, LOC105173336, LOC105164538, LOC105168045, LOC105168396, LOC105172710, LOC105161185, LOC105162633, LOC105176314, LOC105165897, LOC105163632, LOC105156301, LOC105157515, LOC105178941, LOC105166678, LOC105173722, LOC105169027, LOC105161699, LOC105171984, LOC105174023, LOC105160905,
LOC105176577, LOC105171648, LOC105168069, LOC105175666, LOC105168457, LOC105168605, LOC105156804, LOC105179814, LOC105161418, LOC105173620, LOC105180061, LOC105179361, LOC105178450, LOC105170009, LOC105155386, LOC105156646, LOC105156336, LOC105160178, LOC105172951, LOC105159423, LOC105156563, LOC105175734, LOC105155688, LOC105166262, LOC105173313,
LOC105156196, LOC105157923, LOC105159589, LOC105175846, LOC105164058, LOC105174870, LOC105168008, LOC105172818, LOC105161319, LOC105173386, LOC105165371, LOC105170989, LOC105167036, LOC105172883, LOC105159343, LOC105169742, LOC105159628, LOC105156957, LOC105173312, LOC105157681, LOC105176203, LOC105157655, LOC105178318, LOC105166434, LOC105162435,
LOC105174404, LOC105165007, LOC105170661, LOC105167760, LOC105158070, LOC105177107, LOC105167136, LOC105157629, LOC105156762, LOC105164981, LOC105175926, LOC105179836, LOC105166987, LOC105180340, LOC105157473, LOC105159317, LOC105178998, LOC105172400, LOC105166671, LOC105157206, LOC105165825, LOC105173503, LOC105160291, LOC105177694, LOC105179075,
LOC105164382, LOC105155802, LOC105169800, LOC105159468, LOC105175377, LOC105159595, LOC105162741, LOC105161740, LOC105169934, LOC105172148, LOC105164473, LOC105158662, LOC105176840, LOC105173337, LOC105171865, LOC105162103, LOC105165094, LOC105163112, LOC105162865, LOC105160954, LOC105176087, LOC105167796, LOC105157571, LOC105158458, LOC105168424,
LOC105166748, LOC105168281, LOC105167759, LOC105179701, LOC105172691, LOC105166663, LOC105155191, LOC105173904, LOC105160535, LOC105176926, LOC105156577, LOC105157956, LOC105165155, LOC105173509, LOC105163961, LOC105176944, LOC105178765, LOC105162102, LOC105177393, LOC105175148, LOC105175025, LOC105163469, LOC105167988, LOC105166857, LOC105159746,
LOC105173219, LOC105161268, LOC105165550, LOC105157663, LOC105176759, LOC105160458, LOC105168262, LOC105176042, LOC105167166, LOC105176182, LOC105164876, LOC105156862, LOC105165785, LOC105175009, LOC105163804, LOC105165311, LOC105157112, LOC105177613, LOC105167245, LOC105158290, LOC105168897, LOC105161443, LOC105159966, LOC105177495, LOC105165609,
LOC105169280, LOC105162792, LOC105169678, LOC105158957, LOC105160168, LOC105167957, LOC105177492, LOC105176072, LOC105174236, LOC105156037, LOC105159729, LOC105159367, LOC105169036, LOC105159979, LOC105162271, LOC105172767, LOC105163048, LOC105163114, LOC105166923, LOC105155254, LOC105170836, LOC105159424, LOC105156687, LOC105156607, LOC105160781,
LOC105173413, LOC105175502, LOC105167455, LOC105177276, LOC105164630, LOC105164111, LOC105177139, LOC105162276, LOC105171331, LOC105175862, LOC105167593, LOC105161463, LOC105159968, LOC105179937, LOC105157602, LOC105167483, LOC105176114, LOC105157991, LOC105171098, LOC105179580, LOC105178498, LOC105155547, LOC105160138, LOC105176614, LOC105168248,
LOC105165217, LOC105162007, LOC105170255, LOC105163014, LOC105170731, LOC105176524, LOC105168404, LOC105165136, LOC105179518, LOC105156824, LOC105158632, LOC105177952, LOC105175307, LOC105155523, LOC105170827, LOC105173853, LOC105160188, LOC105175056, LOC105170647, LOC105159519, LOC105171053, LOC105160744, LOC105164306, LOC105169365, LOC105165283,
LOC105174731, LOC105157065, LOC105178751, LOC105174328, LOC105167202, LOC105169736, LOC105168967, LOC105158254, LOC105166339, LOC105174264, LOC105169254, LOC105171149, LOC105168950, LOC105178264, LOC105159178, LOC105173584, LOC105175852, LOC105179094, LOC105163746, LOC105164725, LOC105158252, LOC105180081, LOC105180345, LOC105166975, LOC105167154,
LOC105164328, LOC105158894, LOC105163573, LOC105163888, LOC105166347, TRNAR-CCU, LOC105176798, LOC105158419, LOC105176511, LOC105166730, LOC105174267, LOC105173354, LOC105156909, LOC105172213, LOC105157616, LOC105169506, LOC105175372, LOC105173442, LOC105166388, LOC105159176, LOC105178885, LOC105164557, LOC105176407, LOC105177787, LOC105165689,
LOC105159165, LOC105163660, LOC105162404, LOC105159510, LOC105163042, LOC105167270, LOC105168722, LOC105157504, LOC105180137, LOC105170475, LOC105172613, LOC105170529, LOC105160638, LOC105164881, LOC105175145, LOC105176507, LOC105169494, LOC105177801, LOC105161914, LOC105164072, LOC105180289, LOC105169307, LOC105168296, LOC105172738, LOC105158442,
LOC105169811, LOC105168660, LOC105176294, LOC105160059, LOC105163316, LOC105166794, LOC105172055, LOC105170771, LOC105165868, LOC105167369, LOC105156777, LOC105166137, LOC105177386, LOC105173346, LOC105176299, LOC105173455, LOC105155705, LOC105175192, LOC105179039, LOC105174551, LOC105171532, LOC105157069, LOC105155663, LOC105176094, LOC105164350,
LOC105168422, LOC105175519, LOC105175642, LOC105164103, LOC105158246, LOC105163696, LOC105171609, LOC105159923, LOC105177664, LOC105167353, LOC105164085, LOC105174296, LOC105168809, LOC105168329, LOC105156081, LOC105164918, LOC105178325, LOC105174259, LOC105156774, LOC105164015, LOC105162580, LOC105163262, LOC105156885, LOC105170849, LOC105174113,
LOC105175826, LOC105156488, LOC105176333, LOC105168381, LOC105171911, LOC105166267, LOC105168884, LOC105160152, LOC105177806, LOC105177169, LOC105157536, LOC105157418, LOC105168988, LOC105160770, LOC105158394, LOC105178896, LOC105174298, LOC105162166, LOC105160355, LOC105171392, LOC105168930, LOC105169606, LOC105166831, LOC105177832, LOC105162242,
LOC105178456, LOC105178895, LOC105173189, LOC105165097, LOC105158834, LOC105175401, LOC105170953, LOC105176832, LOC105163160, LOC105177061, LOC105162035, LOC105169500, LOC105176636, LOC105157936, LOC105159726, LOC105165916, LOC105158903, LOC105177134, LOC105175026, LOC105178764, LOC105166535, LOC105164346, LOC105179293, LOC105157184, LOC105174778,
LOC105171080, LOC105173277, LOC105168664, LOC105164307, LOC105155607, LOC105159734, LOC105166423, LOC105156036, LOC105176978, LOC105176326, LOC105164502, LOC105164506, LOC105173074, LOC105170688, LOC105158810, LOC105172423, LOC105180019, LOC105157207, LOC105158934, LOC105177476, LOC105169658, LOC105176861, LOC105157244, LOC105164909, LOC105169340,
LOC105160045, LOC105169088, LOC105178171, LOC105175054, LOC105158947, LOC105169809, LOC105155463, LOC105171406, LOC105171408, LOC105176522, LOC105171546, LOC105165014, LOC105162930, LOC105159649, LOC105170621, LOC105163337, LOC105180139, LOC105174783, LOC105178344, LOC105171509, LOC105176414, LOC105162589, LOC105156133, LOC105179240, LOC105166755,
LOC105176880, LOC105173014, LOC105169895, LOC105164211, LOC105163872, LOC105165734, LOC105159335, LOC105169718, LOC105170382, LOC105178267, LOC105164320, LOC105156844, LOC105174616, LOC105156974, LOC105177431, LOC105177772, LOC105172371, LOC105159177, LOC105164380, LOC105176352, LOC105168787, LOC105164004, LOC105164140, LOC105160140, LOC105177525,
LOC105179249, LOC105165715, LOC105179726, LOC105179185, LOC105164402, LOC105157365, LOC105166467, LOC105158079, LOC105179460, LOC105156508, LOC105173437, LOC105171313, LOC105162233, LOC105165823, LOC105155363, LOC105180185, LOC105175110, LOC105165004, LOC105158088, LOC105157011, LOC105177798, LOC105155498, LOC105165265, LOC105168101, LOC105177398,
LOC105155837, LOC105166439, LOC105159233, LOC105170593, LOC105169921, LOC105166289, LOC105177672, LOC105174599, LOC105155625, LOC105166253, LOC105175340, LOC105169351, LOC105178622, LOC105161725, LOC105166745, LOC105178357, LOC105173516, LOC105164906, LOC105179296, LOC105171790, LOC105175240, LOC105163853, LOC105168539, LOC105167939, LOC105162926,
LOC105164978, LOC105165324, LOC105158341, LOC105169766, LOC105172698, LOC105165710, LOC105156749, LOC105161508, LOC105168202, LOC105172913, LOC105171122, LOC105177324, LOC105155218, LOC105166650, LOC105165418, LOC105177917, LOC105158432, LOC105179581, LOC105164970, LOC105178687, LOC105170122, LOC105156377, LOC105164427, LOC105168929, LOC105172366,
LOC105172521, LOC105164967, LOC105166998, LOC105159740, LOC105172821, LOC105174896, LOC105166174, LOC105167914, LOC105174819, LOC105156065, LOC105166884, LOC105158243, LOC105166413, LOC105157792, LOC105160914, LOC105176871, LOC105167078, LOC105167389, LOC105161137, LOC105166652, LOC105166110, LOC105179949, LOC105157849, LOC105157323, LOC105160480,
LOC105164079, LOC105155491, LOC105156900, LOC105177125, LOC105156000, LOC105158914, LOC105170550, LOC105155846, LOC105162470, LOC105179823, LOC105161592, LOC105169421, LOC105177747, LOC105163425, LOC105179377, LOC105157497, LOC105160687, LOC105162640, LOC105158480, LOC105178085, LOC105162588, LOC105176109, LOC105166934, LOC105166912, LOC105177038,
LOC105178613, LOC105180256, LOC105167784, LOC105156532, LOC105176538, LOC105176444, LOC105162073, LOC105156256, LOC105166163, LOC105169832, LOC105169709, LOC105158655, LOC105175758, LOC105161814, LOC105155972, LOC105172571, LOC105175855, LOC105175847, LOC105157032, LOC105173973, LOC105175579, LOC105162848, LOC105166528, LOC105172275, LOC105160325,
LOC105161285, LOC105159994, LOC105166242, LOC105173940, LOC105167853, LOC105169253, LOC105158429, LOC105168681, LOC105167585, LOC105170663, LOC105157759, LOC105164762, LOC105163265, LOC105180322, LOC105155756, LOC105167227, LOC105173491, LOC105177736, LOC105168678, LOC105164205, LOC105179943, LOC105167333, LOC105161223, LOC105172662, LOC105167146,
LOC105177126, LOC105159950, LOC105170996, LOC105156021, LOC105161671, LOC105171026, LOC105176209, LOC105174988, LOC105178907, LOC105167290, LOC105178191, LOC105158444, LOC105160672, LOC105174706, LOC105157531, LOC105166957, LOC105158428, LOC105170205, LOC105162423, LOC105156192, LOC105178734, LOC105155940, LOC105157382, LOC105162897, LOC105178008,
LOC105163349, LOC105166366, LOC105157834, LOC105162416, LOC105156737, LOC105177381, LOC105158405, LOC105173779, LOC105174678, LOC105169568, LOC105164433, LOC105155869, LOC105167434, LOC105171045, LOC105157337, LOC105165302, LOC105171152, LOC105166390, LOC105167823, LOC105155622, LOC105155365, LOC105169864, LOC105165064, LOC105167768, LOC105175269,
LOC105170592, LOC105175290, LOC105160263, LOC105170668, LOC105157002, LOC105170912, LOC105168710, LOC105167592, LOC105160095, LOC105156057, LOC105171720, LOC105173587, TRNAL-CAA, LOC105167540, LOC105164907, LOC105171849, LOC105166683, LOC105156045, LOC105177490, LOC105160360, LOC105158641, LOC105167523, LOC105168892, LOC105178818, LOC105180084,
LOC105159874, LOC105160732, LOC105163252, LOC105155564, LOC105160745, LOC105163005, TRNAH-GUG, LOC105163110, LOC105169290, LOC105157604, LOC105161158, LOC105169294, LOC105177233, LOC105167886, LOC105157492, LOC105159501, LOC105162060, LOC105159473, LOC105159460, LOC105172701, LOC105162473, LOC105177907, LOC105175246, LOC105156205, LOC105170841,
LOC105163491, LOC105169411, LOC105159462, LOC105161695, LOC105167005, LOC105156125, LOC105175496, LOC105168576, LOC105165158, LOC105177678, LOC105160804, LOC105166038, LOC105157214, LOC105172745, LOC105168309, LOC105173362, LOC105161206, LOC105175018, LOC105157409, LOC105179926, LOC105176705, LOC105177611, LOC105160232, LOC105170724, LOC105167576,
LOC105168689, LOC105168708, LOC105179550, LOC105164793, LOC105177713, LOC105161404, LOC105155777, LOC105165055, LOC105176272, LOC105160779, LOC105159096, LOC105167883, LOC105168943, LOC105170072, LOC105175253, LOC105175211, LOC105176846, LOC105166034, LOC105162722, LOC105167757, LOC105176353, LOC105161469, LOC105180042, LOC105172537, LOC105158974,
LOC105171188, LOC105172681, LOC105164700, LOC105172189, LOC105172993, LOC105166781, LOC105157926, LOC105158537, LOC105158347, LOC105166335, LOC105169038, LOC105155628, LOC105156208, LOC105180047, LOC105169700, LOC105156931, LOC105169679, LOC105171499, LOC105155752, LOC105173534, LOC105174443, LOC105178297, LOC105168851, LOC105174333, LOC105169854,
LOC105170894, LOC105171315, LOC105169695, LOC105161968, LOC105157018, LOC105158240, LOC105158721, LOC105160212, LOC105167440, LOC105178867, LOC105175704, LOC105169778, LOC105157412, LOC105162000, LOC105156013, LOC105177460, LOC105165603, LOC105155531, LOC105171223, LOC105179685, LOC105173651, LOC105161844, LOC105177259, LOC105160649, LOC105169098,
LOC105171418, LOC105179061, LOC105175249, LOC105156622, LOC105169268, LOC105172290, LOC105167874, LOC105166456, LOC105155378, LOC105164662, LOC105176761, LOC105167014, LOC105173215, LOC105161890, LOC105171100, LOC105162415, LOC105166718, LOC105177946, LOC105162629, LOC105178793, LOC105171586, LOC105165553, LOC105162386, LOC105163633, LOC105161654,
LOC105164561, LOC105158036, LOC105170961, LOC105163101, LOC105157215, LOC105171826, LOC105160720, LOC105179732, LOC105173809, LOC105175336, LOC105173748, LOC105175699, LOC105163484, LOC105177943, LOC105169112, LOC105171574, LOC105171590, LOC105164491, LOC105166647, LOC105175569, LOC105171266, LOC105176719, LOC105161495, LOC105177405, LOC105159452,
LOC105163727, LOC105178497, LOC105159575, LOC105161862, LOC105169129, LOC105169146, LOC105161627, LOC105158233, LOC105170802, LOC105180060, LOC105169435, LOC105170096, LOC105177777, LOC105179406, LOC105172247, LOC105164634, LOC105156396, LOC105165171, LOC105163535, LOC105155420, LOC105159031, LOC105165827, LOC105173314, LOC105170494, LOC105166949,
LOC105177898, LOC105179695, LOC105174978, LOC105159341, LOC105163254, LOC105180315, LOC105165381, LOC105174775, LOC105176449, LOC105160013, LOC105159328, LOC105163037, LOC105177162, LOC105174762, LOC105176010, LOC105175399, LOC105165511, LOC105158847, LOC105176448, LOC105157548, LOC105158610, LOC105155567, LOC105170729, LOC105162918, LOC105164191
